Fatty Acid Oxidation (Myristate) (SMP0374765, PW380693)

Organism: Morganella morganii subsp. morganii KT
Category: Metabolite Pathway / Metabolic
Propagated by homology from SMP0001037

Description
Fatty acid oxidation is also known as beta-oxidation. Fatty acids are an important energy source because they are anhydrous and can be reduced. Fatty acids are good sources of energy as they yield more energy than carbohydrates. The fatty acid oxidation pathway degrades fatty acids into acetyl-CoA under anaerobic and aerobic conditions. Enzymes of this pathway can process short and long chain fatty acids. The first step in the pathway is the conversion of acyl-CoA to enoyl-CoA. The pathway continues in a cycle, each turn removing two carbon atoms from the input acyl-CoA to produce acetyl-CoA. Each turn also produces NADH.

Reactions among these elements
1. Tetradecanoyl-CoA  + Hydrogen Ion + an oxidized electron-transfer flavoprotein  => Reduced electron-transfer flavoprotein + (2E)-Tetradecenoyl-CoA
2. (2E)-Tetradecenoyl-CoA => Water + 3-Hydroxytetradecanoyl-CoA; enzyme: enoyl-CoA hydratase
3. 3-Hydroxytetradecanoyl-CoA + NAD => NADH + Hydrogen Ion + 3-Oxotetradecanoyl-CoA; enzyme: enoyl-CoA hydratase

Proteins
Long-chain-fatty-acid--CoA ligase; Acetyl-CoA acetyltransferase; 3-ketoacyl-CoA thiolase; Enoyl-CoA Hydratase

Genes in the diagram
menB, MU9_2088, MU9_369, MU9_770, MU9_771, MU9_2599

Compounds and other labels in the diagram
(2E)-Tetradecenoyl-CoA; 3-Hydroxytetradecanoyl-CoA; 3-Oxotetradecanoyl-CoA; Acetyl-CoA; Adenosine monophosphate; Adenosine triphosphate; an oxidized electron-transfer flavoprotein ; Coenzyme A; Fatty acid; Hydrogen Ion; Lauroyl-CoA; Myristic acid; NAD; NADH; Reduced electron-transfer flavoprotein; Tetradecanoyl-CoA ; Water